# SapurV1A.0068s0570 targets

Organism: Salix purpurea
Source: PlantRegMap
Method: promoter motif matches that lie in conserved elements or pass the FunTFBS conservation filter

Targets with a functional binding site (FunTFBS) (46):
SapurV1A.0688s0090, SapurV1A.0954s0070, SapurV1A.0053s0660, SapurV1A.1098s0050, SapurV1A.0450s0110, SapurV1A.0786s0020, SapurV1A.0078s0480, SapurV1A.1210s0030, SapurV1A.0005s0230, SapurV1A.0003s0720, SapurV1A.0022s0040, SapurV1A.0233s0120, SapurV1A.0311s0130, SapurV1A.0445s0150, SapurV1A.0729s0050, SapurV1A.0063s0260, SapurV1A.0451s0090, SapurV1A.0054s0420, SapurV1A.1037s0080, SapurV1A.0513s0010, SapurV1A.0079s0200, SapurV1A.0475s0030, SapurV1A.0514s0180, SapurV1A.2767s0020, SapurV1A.0495s0030,
SapurV1A.0775s0160, SapurV1A.2217s0040, SapurV1A.0598s0030, SapurV1A.0150s0320, SapurV1A.0241s0100, SapurV1A.3600s0010, SapurV1A.0304s0160, SapurV1A.1210s0040, SapurV1A.3695s0010, SapurV1A.0114s0290, SapurV1A.0033s0340, SapurV1A.0886s0060, SapurV1A.1469s0020, SapurV1A.0167s0240, SapurV1A.0034s0070, SapurV1A.0053s0650, SapurV1A.0208s0230, SapurV1A.0149s0200, SapurV1A.2600s0030, SapurV1A.1386s0030, SapurV1A.0533s0240

Targets with a motif in a conserved element (119):
SapurV1A.0001s1940 SapurV1A.0005s1100 SapurV1A.0018s0190 SapurV1A.0019s0210 SapurV1A.0021s0050 SapurV1A.0021s0610 SapurV1A.0025s0300 SapurV1A.0026s0040 SapurV1A.0031s0110 SapurV1A.0032s0450 SapurV1A.0035s0090 SapurV1A.0042s0160 SapurV1A.0046s0170 SapurV1A.0052s0080 SapurV1A.0053s0060 SapurV1A.0054s0580 SapurV1A.0058s0050 SapurV1A.0060s0520 SapurV1A.0065s0280 SapurV1A.0069s0240 SapurV1A.0077s0170 SapurV1A.0078s0040 SapurV1A.0079s0160 SapurV1A.0090s0100 SapurV1A.0094s0560
SapurV1A.0104s0150 SapurV1A.0108s0150 SapurV1A.0117s0310 SapurV1A.0118s0540 SapurV1A.0130s0430 SapurV1A.0133s0110 SapurV1A.0135s0330 SapurV1A.0162s0080 SapurV1A.0162s0220 SapurV1A.0163s0060 SapurV1A.0174s0230 SapurV1A.0177s0050 SapurV1A.0178s0140 SapurV1A.0183s0070 SapurV1A.0188s0100 SapurV1A.0196s0400 SapurV1A.0197s0330 SapurV1A.0206s0420 SapurV1A.0224s0180 SapurV1A.0240s0080 SapurV1A.0266s0460 SapurV1A.0280s0260 SapurV1A.0280s0270 SapurV1A.0280s0280 SapurV1A.0289s0270
SapurV1A.0315s0070 SapurV1A.0330s0110 SapurV1A.0331s0030 SapurV1A.0331s0090 SapurV1A.0336s0100 SapurV1A.0367s0350 SapurV1A.0384s0110 SapurV1A.0388s0120 SapurV1A.0389s0020 SapurV1A.0394s0220 SapurV1A.0395s0080 SapurV1A.0418s0280 SapurV1A.0419s0060 SapurV1A.0429s0370 SapurV1A.0430s0140 SapurV1A.0436s0200 SapurV1A.0449s0370 SapurV1A.0450s0190 SapurV1A.0482s0070 SapurV1A.0504s0010 SapurV1A.0515s0060 SapurV1A.0539s0140 SapurV1A.0542s0200 SapurV1A.0554s0060 SapurV1A.0557s0280
SapurV1A.0568s0020 SapurV1A.0573s0070 SapurV1A.0643s0060 SapurV1A.0648s0050 SapurV1A.0661s0150 SapurV1A.0673s0140 SapurV1A.0676s0060 SapurV1A.0684s0070 SapurV1A.0705s0070 SapurV1A.0708s0100 SapurV1A.0737s0060 SapurV1A.0747s0020 SapurV1A.0747s0160 SapurV1A.0752s0130 SapurV1A.0863s0070 SapurV1A.0868s0020 SapurV1A.0878s0100 SapurV1A.0956s0030 SapurV1A.0971s0060 SapurV1A.1113s0040 SapurV1A.1123s0010 SapurV1A.1207s0060 SapurV1A.1241s0090 SapurV1A.1251s0050 SapurV1A.1275s0040
SapurV1A.1369s0030 SapurV1A.1376s0030 SapurV1A.1376s0040 SapurV1A.1376s0050 SapurV1A.1463s0030 SapurV1A.1519s0060 SapurV1A.1641s0010 SapurV1A.1662s0010 SapurV1A.1817s0020 SapurV1A.2188s0040 SapurV1A.2217s0020 SapurV1A.2317s0030 SapurV1A.2343s0040 SapurV1A.2369s0050 SapurV1A.2415s0010 SapurV1A.2866s0010 SapurV1A.3252s0010 SapurV1A.3334s0020 SapurV1A.3916s0010
